Transferases: glycosyltransferases (EC 2.4) in the metabolic network seed_Seed269797_3 of Methanosarcina barkeri MS

- RXN0-5118.c (rxn08710): ADP-L-glycero-beta-D-manno-heptose + alpha-Kdo-(2->4)-alpha-Kdo-(2->6)-lipid A (E. coli) <=> ADP + H(+) + L-alpha-D-Hep-(1->5)-[alpha-Kdo-(2->4)]-alpha-Kdo-(2->6)-lipid A (E. coli) [cytoplasm]. EC 2.4.99.23
- Nicotinate-nucleotide:dimethylbenzimidazole phospho-D-ribosyltransferase (rxn02897): nicotinate beta-D-ribonucleotide + 5,6-dimethylbenzimidazole <=> alpha-ribazole 5'-phosphate + H(+) + nicotinate [cytoplasm]. Genes: peg.232. EC 2.4.2.21
- GMP:diphosphate 5-phospho-alpha-D-ribosyltransferase (rxn00915): 5-phospho-alpha-D-ribose 1-diphosphate + guanine => GMP + diphosphate [cytoplasm]. Genes: peg.473 or peg.3251. EC 2.4.2.8, 2.4.2.22
- UDP-2,3-bis(3-hydroxytetradecanoyl)glucosamine:2,3-bis-(3-hydroxytetradecanoyl)-alpha-D-glucosaminyl-1-phosphate 2,3-bis(3-hydroxytetradecanoyl)-glucosaminyltransferase (rxn03159): UDP + lipid A disaccharide (E. coli) + H(+) <=> UDP-2-N,3-O-bis[(3R)-3-hydroxytetradecanoyl]-alpha-D-glucosamine + 2-N,3-O-bis[(3R)-3-hydroxytetradecanoyl]-alpha-D-glucosaminyl 1-phosphate [cytoplasm]. EC 2.4.1.182
- 1-(5-phospho-D-ribosyl)-ATP:diphosphate phospho-alpha-D-ribosyl-transferase (rxn00789): 5-phospho-alpha-D-ribose 1-diphosphate + ATP => diphosphate + 1-(5-phospho-beta-D-ribosyl)-ATP [cytoplasm]. Genes: peg.1318. EC 2.4.2.17
- 5-phosphoribosylamine:diphosphate phospho-alpha-D-ribosyltransferase (glutamate-amidating) (rxn00790): 5-phospho-alpha-D-ribose 1-diphosphate + L-glutamine + H2O => diphosphate + 5-phospho-beta-D-ribosylamine + L-glutamate [cytoplasm]. Genes: peg.2353. EC 2.4.2.14
- S-methyl-5'-thioadenosine:phosphate S-methyl-5-thio-alpha-D-ribosyl-transferase (rxn01022): S-methyl-5'-thioadenosine + phosphate <=> 5-(methylsulfanyl)-alpha-D-ribose 1-phosphate + adenine [cytoplasm]. Genes: peg.2768. EC 2.4.2.28
- Nicotinate D-ribonucleotide:diphosphate phosphoribosyltransferase (rxn01265): nicotinate beta-D-ribonucleotide + diphosphate <=> 5-phospho-alpha-D-ribose 1-diphosphate + H(+) + nicotinate [cytoplasm]. Genes: peg.2741. EC 2.4.2.11
- Nicotinate-nucleotide:pyrophosphate phosphoribosyltransferase (carboxylating) (rxn02402): 5-phospho-alpha-D-ribose 1-diphosphate + 2 H(+) + quinolinate => nicotinate beta-D-ribonucleotide + diphosphate + CO2 [cytoplasm]. Genes: peg.2800. EC 2.4.2.19
- Orotidine-5'-phosphate:diphosphate phospho-alpha-D-ribosyl-transferase (rxn01362): 5-phospho-alpha-D-ribose 1-diphosphate + orotate => orotidine 5'-phosphate + diphosphate [cytoplasm]. Genes: peg.724 or peg.2369. EC 2.4.2.10
- XMP:pyrophosphate phosphoribosyltransferase (rxn01544): 5-phospho-alpha-D-ribose 1-diphosphate + xanthine => XMP + diphosphate [cytoplasm]. Genes: peg.473 or peg.3251. EC 2.4.2.22
- AMP:diphosphate phospho-D-ribosyltransferase (rxn00139): 5-phospho-alpha-D-ribose 1-diphosphate + adenine => diphosphate + AMP [cytoplasm]. Genes: peg.2033. EC 2.4.2.7
- N-(5-Phospho-D-ribosyl)anthranilate:pyrophosphate phosphoribosyl-transferase (rxn00791): 5-phospho-alpha-D-ribose 1-diphosphate + anthranilate => diphosphate + N-(5-phospho-beta-D-ribosyl)anthranilate [cytoplasm]. Genes: peg.2795. EC 2.4.2.18
- CMP-3-deoxy-D-manno-oct-2-ulosonate:lipid IVA 3-deoxy-D-manno-oct-2-ulosonate transferase (rxn03182): alpha-Kdo-(2->6)-lipid IVA (E. coli) + CMP + H(+) <=> CMP-3-deoxy-beta-D-manno-octulosonate + lipid IVA (E. coli) [cytoplasm]. EC 2.4.99.12
- CMP-3-deoxy-D-manno-oct-2-ulosonate:(KDO)-lipid IVA 3-deoxy-D-manno-oct-2-ulosonate transferase (rxn03439): alpha-Kdo-(2->6)-lipid IVA (E. coli) + CMP-3-deoxy-beta-D-manno-octulosonate <=> CMP + alpha-Kdo-(2->4)-alpha-Kdo-(2->6)-lipid IVA (E. coli) + H(+) [cytoplasm]. EC 2.4.99.13
- UDP-N-acetyl-D-glucosamine:undecaprenyl-diphospho-N-acetylmuramoyl-L-alanyl-gamma-D-glutamyl-meso-2,6-diaminopimeloyl-D-alanyl-D-alanine 4-beta-N-acetylglucosaminlytransferase (rxn03408): UDP + di-trans,octa-cis-undecaprenyl diphospho-[N-acetyl-alpha-D-glucosaminyl-(1->4)]-N-acetyl-alpha-D-muramoyl-L-alanyl-D-glutamyl-meso-2,6-diaminopimeloyl-D-alanyl-D-alanine + H(+) <=> UDP-N-acetyl-alpha-D-glucosamine + di-trans,octa-cis-undecaprenyl diphospho-N-acetyl-alpha-D-muramoyl-L-alanyl-D-glutamyl-meso-2,6-diaminopimeloyl-D-alanyl-D-alanine [cytoplasm]. EC 2.4.1.227
